Organism: Asanoa ferruginea. Proteins placed by automatic annotation (unreviewed entries).

Member: phosphate acyltransferase (EC 2.3.1.274). Genes: plsX (DFJ67_3793, A0A3D9ZK35)
  a fatty acyl-[ACP] + phosphate = an acyl phosphate + holo-[ACP] [RHEA:42292]
Other members. Genes: DFJ67_3958 (A0A3D9ZM72), DFJ67_6746 (A0A3D9ZUR7)

Pathway: phospholipid metabolism (lipid metabolism) in Asanoa ferruginea.
